One subsystem of EMBL GEMs Mycobacterium goodii X7B, a genome-scale metabolic model of Mycobacterium goodii X7B: 5 reactions and 5 genes.
The model file names no subsystems; reactions are grouped by the subsystem or pathway that their identifiers have in BiGG, VMH, KEGG or MetaCyc, so a group may be only a fragment of its pathway.

- Acetyl-CoA + Decanoyl CoA <-> 3-Oxododecanoyl-CoA + CoA in the cytosol. Acetyl CoA C acyltransferase  decanoyl CoA (EC 2.3.1.16), encoded by WP_049745288.1.
- Acetyl-CoA + Dodecanoyl CoA n C120CoA <-> 3-Oxotetradecanoyl-CoA + CoA in the cytosol. Acetyl CoA C acyltransferase  dodecanoyl CoA, encoded by WP_049745288.1.
- O2 + 2 2-Methylbutanoyl-CoA -> 2 H2O + 2 Trans-2-Methylbut-2-enoyl-CoA in the cytosol. Acyl CoA dehydrogenase  2 methylbutnoyl CoA (EC 1.3.99.2), encoded by WP_049745731.1 or WP_049745815.1.
- NAD+ + Decanoyl CoA <-> Trans-Dec-2-enoyl-CoA + H+ + NADH in the cytosol. Acyl CoA dehydrogenase  decanoyl CoA (EC 1.1.1, 1.3.99.3), encoded by WP_049744151.1 or WP_049749133.1.
- NAD+ + Dodecanoyl CoA n C120CoA <-> H+ + NADH + Trans Dodec 2 enoyl CoA in the cytosol. Acyl CoA dehydrogenase  dodecanoyl CoA, encoded by WP_049744151.1 or WP_049749133.1.

Subsystem: Lipids